Bacterial cellulose biosynthesis in Oryzisolibacter propanilivorax

Class: Glycan metabolism. Proteins placed by automatic annotation (unreviewed entries).

Member: cellulose synthase (UDP-forming) (EC 2.4.1.12). Genes: SAMN05428957_102153 (A0A1G9QA94)
  [(1->4)-beta-D-glucosyl](n) + UDP-alpha-D-glucose = [(1->4)-beta-D-glucosyl](n+1) + UDP + H(+) [RHEA:19929]
Other members. Genes: SAMN05428957_102150 (A0A1G9Q9I8), SAMN05428957_102152 (A0A1G9Q9N4)
